Pathways of neurodegeneration - multiple diseases - Acinonyx jubatus (cheetah) (part 2 of 2)
KEGG pathway aju05022
Organism: Acinonyx jubatus (cheetah) (Eukaryotes > Animals > Mammals > Carnivora)
The steps and any description are KEGG's general ones. This genome's genes are matched to them by orthology.

[Genes]
- NDUFA2 (106967613): NADH dehydrogenase (ubiquinone) 1 alpha subcomplex subunit 2 [K03946]
- NDUFA3 (106980905): NADH dehydrogenase (ubiquinone) 1 alpha subcomplex subunit 3 [K03947]
- NDUFA5 (106970647): NADH dehydrogenase (ubiquinone) 1 alpha subcomplex subunit 5 [K03949]
- NDUFA6 (106979939): NADH dehydrogenase (ubiquinone) 1 alpha subcomplex subunit 6 [K03950]
- NDUFA7 (106970812): NADH dehydrogenase (ubiquinone) 1 alpha subcomplex subunit 7 [K03951]
- NDUFA8 (106986639): NADH dehydrogenase (ubiquinone) 1 alpha subcomplex subunit 8 [K03952]
- NDUFA9 (106965376): NADH dehydrogenase (ubiquinone) 1 alpha subcomplex subunit 9 [K03953]
- NDUFA10 (106984576): NADH dehydrogenase (ubiquinone) 1 alpha subcomplex subunit 10 [K03954]
- NDUFAB1 (106970452): NADH dehydrogenase (ubiquinone) 1 alpha/beta subcomplex 1, acyl-carrier protein [K03955]
- NDUFA11 (106975443): NADH dehydrogenase (ubiquinone) 1 alpha subcomplex subunit 11 [K03956]
- NDUFB1 (106987907): NADH dehydrogenase (ubiquinone) 1 beta subcomplex subunit 1 [K03957]
- NDUFB2 (106970440): NADH dehydrogenase (ubiquinone) 1 beta subcomplex subunit 2 [K03958]
- NDUFB3 (106987992): NADH dehydrogenase (ubiquinone) 1 beta subcomplex subunit 3 [K03959]
- NDUFB4 (106975429): NADH dehydrogenase (ubiquinone) 1 beta subcomplex subunit 4 [K03960]
- NDUFB5 (106973888): NADH dehydrogenase (ubiquinone) 1 beta subcomplex subunit 5 [K03961]
- NDUFB6 (106976043): NADH dehydrogenase (ubiquinone) 1 beta subcomplex subunit 6 [K03962]
- NDUFB7 (113596581): NADH dehydrogenase (ubiquinone) 1 beta subcomplex subunit 7 [K03963]
- NDUFB8 (106966869): NADH dehydrogenase (ubiquinone) 1 beta subcomplex subunit 8 [K03964]
- NDUFB9 (106986567): NADH dehydrogenase (ubiquinone) 1 beta subcomplex subunit 9 [K03965]
- NDUFB10 (106982778): NADH dehydrogenase (ubiquinone) 1 beta subcomplex subunit 10 [K03966]
- NDUFC1 (106976195): NADH dehydrogenase (ubiquinone) 1 subunit C1 [K03967]
- NDUFC2 (106980810): NADH dehydrogenase (ubiquinone) 1 subunit C2 [K03968]
- CHRM1 (106981762): muscarinic acetylcholine receptor M1 [K04129]
- CHRM3 (106982521): muscarinic acetylcholine receptor M3 [K04131]
- CHRM5 (106969890): muscarinic acetylcholine receptor M5 [K04133]
- GPR37 (106970605): prosaposin receptor GPR37 [K04243]
- PPP3CB (106970974): serine/threonine-protein phosphatase 2B catalytic subunit beta isoform isoform X1 [K04348; EC 3.1.3.16]
- PPP3CC (106981120): serine/threonine-protein phosphatase 2B catalytic subunit gamma isoform isoform X1 [K04348; EC 3.1.3.16]
- PPP3CA (106982482): protein phosphatase 3 catalytic subunit alpha isoform X1 [K04348; EC 3.1.3.16]
- BDNF (106970278): LOW QUALITY PROTEIN: brain-derived neurotrophic factor [K04355]
- BRAF (106970441): serine/threonine-protein kinase B-raf isoform X1 [K04365; EC 2.7.11.1]
- RAF1 (106977129): RAF proto-oncogene serine/threonine-protein kinase isoform X1 [K04366; EC 2.7.11.1]
- MAP2K1 (106980282): dual specificity mitogen-activated protein kinase kinase 1 isoform X2 [K04368; EC 2.7.12.2]
- MAP2K2 (106975474): dual specificity mitogen-activated protein kinase kinase 2 [K04369; EC 2.7.12.2]
- MAPK3 (106969232): mitogen-activated protein kinase 3 isoform X2 [K04371; EC 2.7.11.24]
- MAPK1 (106990008): mitogen-activated protein kinase 1 [K04371; EC 2.7.11.24]
- ATF4 (106979942): cyclic AMP-dependent transcription factor ATF-4 [K04374]
- MAPT (106988843): microtubule-associated protein tau isoform X1 [K04380]
- IL1A (106976018): interleukin 1 alpha [K04383]
- AXIN2 (106975307): axin 2 [K04385]
- FASLG (106979842): tumor necrosis factor ligand superfamily member 6 [K04389]
- FAS (106980953): tumor necrosis factor receptor superfamily member 6 [K04390]
- RAC1 (106982604): ras-related C3 botulinum toxin substrate 1 isoform X2 [K04392]
- CASP7 (106974123): caspase-7 [K04397; EC 3.4.22.60]
- CASP8 (106987995): caspase-8 [K04398; EC 3.4.22.61]
- CASP9 (106975594): caspase-9 isoform X1 [K04399; EC 3.4.22.62]
- MAP3K10 (106979597): mitogen-activated protein kinase kinase kinase 10 [K04418; EC 2.7.11.25]
- MAP3K5 (106983673): mitogen-activated protein kinase kinase kinase 5 isoform X1 [K04426; EC 2.7.11.25]
- MAP2K7 (106970785): dual specificity mitogen-activated protein kinase kinase 7 isoform X1 [K04431; EC 2.7.12.2]
- MAP2K3 (106981449): dual specificity mitogen-activated protein kinase kinase 3 [K04432; EC 2.7.12.2]
- MAP2K6 (106988444): dual specificity mitogen-activated protein kinase kinase 6 isoform X1 [K04433; EC 2.7.12.2]
- MAPK9 (106969894): mitogen-activated protein kinase 9 isoform X1 [K04440; EC 2.7.11.24]
- MAPK10 (106970668): mitogen-activated protein kinase 10 isoform X3 [K04440; EC 2.7.11.24]
- MAPK8 (106989581): mitogen-activated protein kinase 8 isoform X1 [K04440; EC 2.7.11.24]
- MAPK14 (106972759): mitogen-activated protein kinase 14 isoform X1 [K04441; EC 2.7.11.24]
- MAPK13 (106972806): mitogen-activated protein kinase 13 isoform X1 [K04441; EC 2.7.11.24]
- MAPK12 (106987636): mitogen-activated protein kinase 12 isoform X1 [K04441; EC 2.7.11.24]
- MAPK11 (106987637): mitogen-activated protein kinase 11 isoform X1 [K04441; EC 2.7.11.24]
- DDIT3 (106975861): DNA damage-inducible transcript 3 protein [K04452]
- PSEN1 (106974447): presenilin-1 isoform X1 [K04505; EC 3.4.23.-]
- CAMK2B (106968235): calcium/calmodulin-dependent protein kinase type II subunit beta isoform X1 [K04515; EC 2.7.11.17]
- CAMK2G (106970983): calcium/calmodulin-dependent protein kinase type II subunit gamma isoform X1 [K04515; EC 2.7.11.17]
- CAMK2D (106977318): calcium/calmodulin-dependent protein kinase type II subunit delta isoform X1 [K04515; EC 2.7.11.17]
- CAMK2A (106985400): calcium/calmodulin-dependent protein kinase type II subunit alpha isoform X1 [K04515; EC 2.7.11.17]
- IL1B (106976013): interleukin 1 beta [K04519]
- APP (106974329): amyloid-beta precursor protein isoform X1 [K04520]
- PSEN2 (106968626): presenilin-2 isoform X2 [K04522; EC 3.4.23.-]
- SNCA (106978116): alpha-synuclein [K04528]
- HTT (106978831): huntingtin isoform X1 [K04533]
- UBE2L3 (106990007): ubiquitin-conjugating enzyme E2 L3 isoform X1 [K04552; EC 2.3.2.23]
- UBE2L6 (106979559): ubiquitin/ISG15-conjugating enzyme E2 L6 isoform X3 [K04553; EC 2.3.2.23]
- UBE2J2 (106988785): ubiquitin-conjugating enzyme E2 J2 [K04554; EC 2.3.2.23]
- UBE2G2 (106985665): ubiquitin-conjugating enzyme E2 G2 isoform X1 [K04555; EC 2.3.2.23]
- PRKN (106985022): E3 ubiquitin-protein ligase parkin isoform X1 [K04556; EC 2.3.2.31]
- 106983600: septin-5 isoform X3 [K04557]
- 113597093: septin-5-like isoform X1 [K04557]
- 128312465: septin-5-like [K04557]
- 128312475: septin-5-like [K04557]
- SNCAIP (106975195): synphilin-1 [K04558]
- HIP1 (106980723): huntingtin-interacting protein 1 [K04559]
- STX1A (106977514): syntaxin-1A isoform X2 [K04560]
- SOD1 (113594397): superoxide dismutase [Cu-Zn] [K04565; EC 1.15.1.1]
- CCS (106971195): copper chaperone for superoxide dismutase [K04569]
- BCL2L1 (106986010): Bcl-2-like 1 (apoptosis regulator Bcl-X) [K04570]
- NEFL (106966531): neurofilament light polypeptide [K04572]
- NEFM (106966568): neurofilament medium polypeptide (neurofilament 3) [K04573]
- NEFH (106985448): neurofilament heavy polypeptide [K04574]
- ALS2 (106978269): amyotrophic lateral sclerosis 2 protein [K04575]
- GRM1 (106965803): metabotropic glutamate receptor 1 isoform X1 [K04603]
- GRM5 (106967780): LOW QUALITY PROTEIN: metabotropic glutamate receptor 5 [K04604]
- GNAQ (106975317): guanine nucleotide-binding protein G(q) subunit alpha [K04634]
- IFT57 (106972215): intraflagellar transport protein 57 [K04638]
- HAP1 (106972559): LOW QUALITY PROTEIN: huntingtin-associated protein 1 [K04647]
- DCTN1 (106988582): dynactin subunit 1 isoform X3 [K04648]
- BID (106968455): BH3 interacting domain death agonist [K04726]
- RELA (106971136): transcription factor p65 [K04735]
- 106976502: caspase-12-like isoform X1 [K04741; EC 3.4.22.-]
- CHRNA7 (106967817): nicotinic acetylcholine receptor alpha-7 [K04809]
- CACNA1B (106986735): voltage-dependent calcium channel N type alpha-1B [K04849]
- CACNA1C (106965473): voltage-dependent calcium channel L type alpha-1C [K04850]
- CACNA1D (106986998): voltage-dependent calcium channel L type alpha-1D [K04851]
- CACNA1F (106988999): voltage-dependent calcium channel L type alpha-1F [K04853]
- CACNA1S (106974264): voltage-dependent calcium channel L type alpha-1S [K04857]
- ITPR1 (106978946): inositol 1,4,5-triphosphate receptor type 1 [K04958]
- ITPR2 (106968786): inositol 1,4,5-triphosphate receptor type 2 [K04959]
- ITPR3 (106976077): inositol 1,4,5-triphosphate receptor type 3 [K04960]
- RYR1 (106980247): ryanodine receptor 1 isoform X1 [K04961]
- RYR2 (106987226): ryanodine receptor 2 [K04962]
- RYR3 (106969802): ryanodine receptor 3 [K04963]
- TRPC3 (106977092): transient receptor potential cation channel subfamily C member 3 [K04966]
- SLC6A3 (106985115): sodium-dependent dopamine transporter [K05036]
- TNFRSF1B (106988169): tumor necrosis factor receptor superfamily member 1B [K05141]
- GRIA1 (106967642): glutamate receptor 1 isoform X1 [K05197]
- GRIA2 (106986586): glutamate receptor 2 isoform X3 [K05198]
- GRIA3 (106972822): glutamate receptor 3 isoform X1 [K05199]
- GRIA4 (106976499): glutamate receptor 4 isoform X1 [K05200]
- GRIN1 (106989187): glutamate receptor ionotropic, NMDA 1 [K05208]
- GRIN2A (106989347): glutamate receptor ionotropic, NMDA 2A [K05209]
- GRIN2B (106965657): glutamate receptor ionotropic, NMDA 2B [K05210]
- GRIN2C (106987730): glutamate receptor ionotropic, NMDA 2C [K05211]
- GRIN2D (106986956): glutamate receptor ionotropic, NMDA 2D [K05212]
- IL6 (106982277): interleukin 6 [K05405]
- TBK1 (106981360): serine/threonine-protein kinase TBK1 isoform X1 [K05410; EC 2.7.11.10]
- CSF1 (106977865): macrophage colony-stimulating factor 1 [K05453]
- UCHL1 (106977844): ubiquitin carboxyl-terminal hydrolase isozyme L1 isoform X1 [K05611; EC 3.4.19.12]
- PRNP (106980154): major prion protein [K05634]
- PARK7 (106982200): Parkinson disease protein 7 [K05687; EC 3.5.1.124]
- PINK1 (106987997): serine/threonine-protein kinase PINK1, mitochondrial [K05688; EC 2.7.11.1]
- ATP2A1 (106966172): LOW QUALITY PROTEIN: sarcoplasmic/endoplasmic reticulum calcium ATPase 1 [K05853; EC 7.2.2.10]
- ATP2A2 (106967538): sarcoplasmic/endoplasmic reticulum calcium ATPase 2 [K05853; EC 7.2.2.10]
- ATP2A3 (106987362): sarcoplasmic/endoplasmic reticulum calcium ATPase 3 isoform X1 [K05853; EC 7.2.2.10]
- PLCB2 (106968579): 1-phosphatidylinositol 4,5-bisphosphate phosphodiesterase beta-2 isoform X1 [K05858; EC 3.1.4.11]
- PLCB4 (106976431): 1-phosphatidylinositol 4,5-bisphosphate phosphodiesterase beta-4 isoform X1 [K05858; EC 3.1.4.11]
- PLCB1 (106976432): 1-phosphatidylinositol 4,5-bisphosphate phosphodiesterase beta-1 isoform X1 [K05858; EC 3.1.4.11]
- PLCB3 (106981698): 1-phosphatidylinositol 4,5-bisphosphate phosphodiesterase beta-3 isoform X1 [K05858; EC 3.1.4.11]
- VDAC1 (106984918): voltage-dependent anion channel protein 1 [K05862]
- 106970551: solute carrier family 25 (mitochondrial adenine nucleotide translocator), member 4/5/6/31 [K05863]
- SLC25A5 (106970899): solute carrier family 25 (mitochondrial adenine nucleotide translocator), member 4/5/6/31 [K05863]
- SLC25A6 (106982044): solute carrier family 25 (mitochondrial adenine nucleotide translocator), member 4/5/6/31 [K05863]
- SLC25A4 (106982226): solute carrier family 25 (mitochondrial adenine nucleotide translocator), member 4/5/6/31 [K05863]
- SLC25A31 (106988175): solute carrier family 25 (mitochondrial adenine nucleotide translocator), member 4/5/6/31 [K05863]
- PPID (106967452): peptidyl-prolyl cis-trans isomerase D [K05864; EC 5.2.1.8]
- MFN2 (106989449): mitofusin-2 isoform X1 [K06030; EC 3.6.5.-]
- PPP3R1 (106967692): serine/threonine-protein phosphatase 2B regulatory subunit [K06268]
- PPP3R2 (106972076): serine/threonine-protein phosphatase 2B regulatory subunit [K06268]
- ADRM1 (106969932): 26S proteasome regulatory subunit N13 [K06691]
- PSMD9 (106967553): 26S proteasome regulatory subunit N4 [K06693]
- MTOR (106984907): serine/threonine-protein kinase mTOR isoform X2 [K07203; EC 2.7.11.1]
- TUBA8 (106968459): tubulin alpha-8 chain [K07374]
- TUBA1B (106969282): tubulin alpha-1B chain [K07374]
- 106969284: tubulin alpha-1A chain [K07374]
- 106969285: tubulin alpha-1C chain isoform X1 [K07374]
- TUBA4A (106970047): tubulin alpha-4A chain [K07374]
- 106972801: LOW QUALITY PROTEIN: tubulin alpha-8 chain [K07374]
- 106983635: tubulin alpha-3 chain [K07374]
- TUBAL3 (106988132): tubulin alpha chain-like 3 isoform X2 [K07374]
- 128313779: tubulin alpha-3 chain [K07374]
- TUBB (106966617): tubulin beta chain [K07375]
- TUBB1 (106969918): tubulin beta-1 chain isoform X1 [K07375]
- 106973526: tubulin beta-3 chain [K07375]
- TUBB4A (106975433): tubulin beta-4A chain [K07375]
- TUBB2A (106976143): tubulin beta-2A chain isoform X1 [K07375]
- 106976166: tubulin beta-2B chain [K07375]
- TUBB6 (106981467): tubulin beta-6 chain isoform X1 [K07375]
- TUBB4B (106989054): tubulin beta-4B chain [K07375]
- PRPH (106969326): peripherin [K07607]
- KRAS (106968778): GTPase KRas isoform X1 [K07827]
- NRAS (106969596): GTPase NRas [K07828]
- RAB1A (106976239): ras-related protein Rab-1A [K07874]
- RAB5A (106981292): ras-related protein Rab-5A isoform X1 [K07887]
- RAB8A (106985924): ras-related protein Rab-8A [K07901]
- RAB39B (106984423): ras-related protein Rab-39B [K07925]
- NOX1 (106983528): LOW QUALITY PROTEIN: NADPH oxidase 1 [K08008]
- ULK2 (106981411): serine/threonine-protein kinase ULK2 isoform X1 [K08269; EC 2.7.11.1]
- ATG13 (106978034): autophagy-related protein 13 isoform X1 [K08331]
- PIK3R4 (106971603): phosphoinositide 3-kinase regulatory subunit 4 [K08333; EC 2.7.11.1]
- BECN1 (106972618): beclin-1 isoform X1 [K08334]
- BECN2 (106975548): beclin-2 [K08334]
- HTRA2 (106988577): serine protease HTRA2, mitochondrial [K08669; EC 3.4.21.108]
- HSD17B10 (106985377): 3-hydroxyacyl-CoA dehydrogenase type-2 [K08683; EC 1.1.1.35, 1.1.1.178]
- 106973875: cytochrome c [K08738]
- 106982840: cytochrome c [K08738]
- 106986613: cytochrome c [K08738]
- 128316364: cytochrome c [K08738]
- UBC (106978339): polyubiquitin-C [K08770]
- UBB (106981432): ubiquitin B/C [K08770]
- LRRK2 (106986899): leucine-rich repeat serine/threonine-protein kinase 2 isoform X1 [K08844; EC 2.7.11.1]
- ARAF (106972677): serine/threonine-protein kinase A-Raf isoform X1 [K08845; EC 2.7.11.1]
- ERN1 (106978670): serine/threonine-protein kinase/endoribonuclease IRE1 isoform X1 [K08852; EC 2.7.11.1, 3.1.26.-]
- EIF2AK3 (106978143): eukaryotic translation initiation factor 2-alpha kinase 3 isoform X1 [K08860; EC 2.7.11.1]
- CSNK1A1 (106985401): casein kinase I isoform X1 [K08957; EC 2.7.11.1]
- CSNK1E (106981010): casein kinase I isoform X1 [K08960; EC 2.7.11.1]
- XBP1 (106985439): LOW QUALITY PROTEIN: X-box-binding protein 1 [K09027]
- ATF6 (106986766): cyclic AMP-dependent transcription factor ATF-6 alpha [K09054]
- TRAP1 (106978740): TNF receptor-associated protein 1 [K09488]
- HSPA5 (106965381): endoplasmic reticulum chaperone BiP [K09490; EC 5.6.1.10]
- PPIF (106969697): peptidyl-prolyl cis-trans isomerase F, mitochondrial isoform X1 [K09565; EC 5.2.1.8]
- KIF5C (106971520): kinesin heavy chain [K10396; EC 5.6.1.3]
- KIF5A (106975864): kinesin heavy chain isoform X1 [K10396; EC 5.6.1.3]
- KIF5B (106977160): kinesin-1 heavy chain isoform X1 [K10396; EC 5.6.1.3]
- KLC3 (106973599): kinesin light chain 3 isoform X1 [K10407]
- KLC4 (106974035): kinesin light chain 4 [K10407]
- DNAH3 (106970519): dynein axonemal heavy chain 3 [K10408]
- DNAH10 (106978356): dynein axonemal heavy chain 10 isoform X1 [K10408]
- DNAI1 (106975826): dynein axonemal intermediate chain 1 [K10409]
- DNALI1 (106973260): dynein axonemal light intermediate chain 1 [K10410]
- DNAL1 (106974441): dynein axonemal light chain 1 [K10411]
- DNAL4 (106981085): dynein axonemal light chain 4 [K10412]
- DCTN2 (106975863): dynactin 2 [K10424]
- DCTN3 (106975746): dynactin 3 [K10425]
- DCTN4 (106985403): dynactin 4 [K10426]
- DCTN5 (106970496): dynactin 5 [K10427]
- DCTN6 (106966559): dynactin 6 [K10428]
- 106972090: microtubule-associated proteins 1A/1B light chain 3B-like [K10435]
- MAP1LC3B (106973543): microtubule-associated proteins 1A/1B light chain 3B [K10435]
- 106975556: microtubule-associated proteins 1A/1B light chain 3C-like [K10435]
- MAP1LC3C (106975561): microtubule-associated proteins 1A/1B light chain 3C [K10435]
- MAP1LC3A (113602522): microtubule-associated proteins 1A/1B light chain 3A [K10435]
- UBE2G1 (106980115): ubiquitin-conjugating enzyme E2 G1 isoform X1 [K10575; EC 2.3.2.23]
- UBE2J1 (106972528): ubiquitin-conjugating enzyme E2 J1 isoform X1 [K10578; EC 2.3.2.23]
- UBA7 (106979249): ubiquitin-like modifier-activating enzyme 7 isoform X1 [K10698; EC 6.2.1.45]
- VAPB (106988532): vesicle-associated membrane protein-associated protein B/C isoform X1 [K10707]
- SEM1 (106970010): 26S proteasome complex subunit SEM1 [K10881]
- SEM1 (106988833): LOW QUALITY PROTEIN: 26S proteasome complex subunit SEM1 [K10881]
- 113598549: 26S proteasome complex subunit SEM1-like [K10881]
- DNAI2 (106984303): dynein axonemal intermediate chain 2 [K11143]
- NDUFB11 (106972661): NADH dehydrogenase (ubiquinone) 1 beta subcomplex subunit 11 [K11351]
- NDUFA13 (106969063): NADH dehydrogenase (ubiquinone) 1 alpha subcomplex subunit 13 [K11353]
- DERL1 (106978174): Derlin-1 [K11519]
- CDK5R1 (106985261): cyclin-dependent kinase 5 activator 1 [K11716]
- DLG4 (106972413): disks large homolog 4 isoform X7 [K11828]
- ATXN3 (106987913): ataxin-3 isoform X1 [K11863; EC 3.4.22.-]
- PTGS2 (106967086): prostaglandin G/H synthase 2 [K11987; EC 1.14.99.1]
- CHMP2B (106969434): charged multivesicular body protein 2b [K12192]
- TANK (106984620): TRAF family member-associated NF-kappa-B activator [K12650]
- FUS (106979119): RNA-binding protein FUS isoform X1 [K13098]
- NOS1 (106971710): nitric oxide synthase, brain isoform X1 [K13240; EC 1.14.13.39]
- NOS2 (106984382): nitric oxide synthase, inducible isoform X1 [K13241; EC 1.14.13.39]
- VCP (106981284): transitional endoplasmic reticulum ATPase [K13525]
- BAK1 (106976101): Bcl-2 homologous antagonist/killer [K14021]
- SQSTM1 (106969863): sequestosome-1 [K14381]
- VDAC2 (106969683): voltage-dependent anion channel protein 2 [K15040]
- 106976249: voltage-dependent anion channel protein 3 [K15041]
- VDAC3 (106990014): voltage-dependent anion channel protein 3 [K15041]
- PDYN (106985991): proenkephalin-B [K15840]
- ACTR1A (106966895): alpha-centractin [K16575]
- ACTR1B (106976680): beta-centractin [K16575]
- ACTR10 (106974595): actin-related protein 10 [K16576]
- RB1CC1 (106974082): RB1-inducible coiled-coil protein 1 isoform X1 [K17589]
- ZFYVE1 (106974450): zinc finger FYVE domain-containing protein 1 isoform X1 [K17603]
- ATG14 (106984342): beclin 1-associated autophagy-related key regulator [K17889]
- ATG2A (106971157): autophagy-related protein 2 homolog A isoform X1 [K17906]
- ATG2B (106972195): autophagy-related protein 2 homolog B isoform X1 [K17906]
- WIPI1 (106975308): WD repeat domain phosphoinositide-interacting protein 1 isoform X1 [K17908]
- WIPI2 (106984491): WD repeat domain phosphoinositide-interacting protein 2 [K17908]
- AMBRA1 (106978066): activating molecule in BECN1-regulated autophagy protein 1 isoform X1 [K17985]
- SPG11 (106968469): spatacsin [K19026]
- PRKCB (106970449): protein kinase C beta type isoform X1 [K19662; EC 2.7.11.13]
- PRKCG (106980855): protein kinase C gamma type isoform X1 [K19663; EC 2.7.11.13]
- AGER (106983491): receptor for advanced glycosylation end products [K19722]
- ATG101 (106986456): autophagy-related protein 101 [K19730]
- OPTN (106971030): optineurin isoform X1 [K19946]
- SIGMAR1 (106975721): sigma non-opioid intracellular receptor [K20719]
- MCU (106970956): calcium uniporter protein, mitochondrial [K20858]
- NRBF2 (106989876): nuclear receptor-binding factor 2 isoform X1 [K21246]
- MFN1 (106973883): mitofusin 1 [K21356; EC 3.6.5.-]
- ULK1 (106979514): serine/threonine-protein kinase ULK1 isoform X2 [K21357; EC 2.7.11.1]
- CYBB (106982016): cytochrome b-245 heavy chain [K21421; EC 1.-.-.-]
- NOX4 (106983035): NADPH oxidase 4 [K21423; EC 1.6.3.-]
- FIG4 (106968895): polyphosphoinositide phosphatase isoform X1 [K22913; EC 3.1.3.-]
- TARDBP (106984914): TAR DNA-binding protein 43 [K23600]
- C9orf72 (106977831): guanine nucleotide exchange factor C9orf72 homolog [K23609]
- WDR41 (106974822): WD repeat-containing protein 41 isoform X4 [K23610]
- SMCR8 (106981397): guanine nucleotide exchange protein SMCR8 [K23611]
- ATXN1L (106988314): ataxin-1-like [K23616]
- SPTBN2 (106971114): spectrin beta, non-erythrocytic 2 [K23932]
